Amino sugar and nucleotide sugar metabolism in Simiaoa sunii
Subsystem of 2763672.3 (emmamglass/ProbioticsAndWomensHealth), a genome-scale metabolic model of Simiaoa sunii. It holds 19 reactions and 36 genes.
The model file names no subsystems; reactions are grouped by the subsystem or pathway that their identifiers have in BiGG, VMH, KEGG or MetaCyc, so a group may be only a fragment of its pathway.
Identifiers like masw:AM586_21040 are KEGG genes, often of other species, which seem to stand in for this genome's matching genes.

1. Udp-4-Deoxy-4-Formamido-L-Arabinose:Undecaprenyl-Phosphate 4-Deoxy-4-Formamido-L-Arabinosyltransferase, EC 2.4.2.-, 2.7.8.30
   Undecaprenylphosphate + UDP-L-Ara4FN + H+ <=> Undecaprenyl phosphate alpha-L-Ara4FN + UDP  (cytosol)
   Genes: masw:AM586_21040 or nim:W01_07660 or dao:Desac_2864 or dbr:Deba_2097 or bpb:bpr_I2547

2. chitobiose N-acetylglucosaminohydrolase, EC 3.2.1.52
   H2O + Chitobiose <=> 2 N-Acetyl-beta-D-glucosamine  (cytosol)
   Genes: pth:PTH_2281 or bhu:bhn_I1640 or fbe:FF125_09250 or aaxa:NCTC10138_00181 or cpy:Cphy_2332 or abra:BN85314460

3. Protein-N(pai)-phosphohistidine:sugar N(pai)-phosphotransferase, EC 2.7.1.69
   N-Acetyl-beta-D-glucosamine + Protein N-pros-phosphohistidine <=> N-Acetyl-D-glucosamine 6-phosphate + Protein histidine  (cytosol)
   Genes: ert:EUR_08700

4. N-Acetyl-D-glucosamine-6-phosphate amidohydrolase, EC 3.5.1.25
   N-Acetyl-D-glucosamine 6-phosphate + H2O <=> Acetate + D-Glucosamine phosphate  (cytosol)
   Genes: era:ERE_10640 or spoa:EQM13_03665 or cew:EKH84_19465

5. Phosphoglucosamine Mutase, EC 5.4.2.10
   D-Glucosamine phosphate <=> D-Glucosamine1-phosphate  (cytosol)
   Genes: bpb:bpr_I2585

6. Glucosamine-1-Phosphate N-Acetyltransferase, EC 2.3.1.157
   D-Glucosamine1-phosphate + Acetyl-CoA => CoA + H+ + N-Acetyl-D-glucosamine1-phosphate  (cytosol)
   Genes: det:DET0529

7. Udp-N-Acetylglucosamine Diphosphorylase, EC 2.7.7.23
   UTP + N-Acetyl-D-glucosamine1-phosphate <=> PPi + UDP-N-acetylglucosamine  (cytosol)
   Genes: eel:EUBELI_20425 or det:DET0529

8. Udp-N-Acetylglucosamine Hydro-Lyase (Inverting; Udp-2-Acetamido-2,6-Dideoxy-Beta-L-Arabino-Hexos-4-Ulose-Forming), EC 4.2.1.115
   UDP-N-acetylglucosamine => UDP-2-acetamido-2,6-dideoxy-beta-L-arabino-4-hexulose + H2O  (cytosol)
   Genes: rgn:RGna_12000 or ppsc:EHS13_00590

9. Udp-4-Amino-4,6-Dideoxy-N-Acetyl-Beta-L-Altrosamine:2-Oxoglutarate Aminotransferase, EC 2.6.1.92
   UDP-2-acetamido-4-amino-2,4,6-trideoxy-beta-L-altrose + 2-Oxoglutarate <=> L-Glutamate + UDP-2-acetamido-2,6-dideoxy-beta-L-arabino-4-hexulose  (cytosol)
   Genes: clt:CM240_1652

10. rxn07474, EC 2.6.1.87, 2.6.1.92
   UDP-L-Ara4O + L-Glutamate <=> UDP-L-Ara4N + 2-Oxoglutarate  (cytosol)
   Genes: hpak:JT17_03390 or dor:Desor_5325

11. Phosphoenolpyruvate:Udp-N-Acetyl-D-Glucosamine 1-Carboxyvinyl-Transferase, EC 2.5.1.7
   UDP-N-acetylglucosamine + Phosphoenolpyruvate => UDP-N-acetylglucosamine enolpyruvate + Phosphate  (cytosol)
   Genes: bpro:PMF13cell1_04921 or cug:C1N91_07610 or nbe:Back2_03000 or sauo:BV401_33220 or bpb:bpr_I0563

12. UDP-N-acetylmuramate:NADP+ oxidoreductase, EC 1.1.1.158, 1.3.1.98
   NADP + UDP-MurNAc <=> NADPH + H+ + UDP-N-acetylglucosamine enolpyruvate  (cytosol)
   Genes: cle:Clole_2926

13. UDP-N-acetylmuramate:NADP+ oxidoreductase, EC 1.1.1.158, 1.3.1.98
   UDP-MurNAc + NAD <=> NADH + H+ + UDP-N-acetylglucosamine enolpyruvate  (cytosol)
   Genes: cle:Clole_2926

14. UDP-N-acetyl-D-glucosamine 2-epimerase, EC 5.1.3.14
   UDP-N-acetylglucosamine <=> UDP-N-acetyl-D-mannosamine  (cytosol)
   Genes: btho:Btheta7330_01876

15. D-Glucosamine-6-Phosphate Aminohydrolase (Ketol Isomerizing), EC 3.5.99.6
   H2O + D-Glucosamine phosphate <=> NH3 + 6-O-phosphonato-beta-D-fructofuranose  (cytosol)
   Genes: bhan:CGC63_03280 or ert:EUR_08670

16. Protein-N(pai)-phosphohistidine:sugar N(pai)-phosphotransferase, EC 2.7.1.69
   N-Acetylmuramate + Protein N-pros-phosphohistidine <=> 2-acetamido-3-O-[(1R)-1-carboxylatoethyl]-2-deoxy-6-O-phosphonato-beta-D-glucopyranose + Protein histidine  (cytosol)
   Genes: phx:KGNDJEFE_00644

17. UDP-2,4-bis(acetamido)-2,4,6-trideoxy-beta-L-altropyranose hydrolase, EC 3.6.1.57
   UDP-2,4-bis(acetamido)-2,4,6-trideoxy-beta-L-altropyranose + H2O <=> 2,4-Bis(acetamido)-2,4,6-trideoxy-beta-L-altropyranose + UDP  (cytosol)
   Genes: cew:EKH84_21380

18. phosphoenolpyruvate:2,4-bis(acetylamino)-2,4,6-trideoxy-beta-L-altropyranose transferase (phosphate-hydrolysing, 2,7-acetylamino-transfering, 2-carboxy-2-oxoethyl-forming), EC 2.5.1.97
   2,4-Bis(acetamido)-2,4,6-trideoxy-beta-L-altropyranose + H2O + Phosphoenolpyruvate => 5,7-Bis(acetylamino)-3,5,7,9-tetradeoxy-L-glycero-alpha-L-manno-2-nonulopyranosonic acid + Phosphate  (cytosol)
   Genes: cew:EKH84_21385

19. CTP:pseudaminate cytidylyltransferase, EC 2.7.7.81
   CTP + 5,7-Bis(acetylamino)-3,5,7,9-tetradeoxy-L-glycero-alpha-L-manno-2-nonulopyranosonic acid => CMP-5,7-diacetamido-3,5,7,9-tetradeoxy-L-glycero-alpha-L-manno-non-2-ulopyranosonate + PPi + H+  (cytosol)
   Genes: ruf:TH63_02750